Organism: Mus musculus (translated from human by orthology)
Evidence: text mining, prediction, high-throughput screens or automatic expansion of pathway diagrams; not curated as such by hand

Text-mined or predicted regulation:
1. Transcription factors without a cited paper, each regulates transcription of [this gene product]: Brca1, Myc [ENCODE-proximal]; E2f1, E2f4, Ets1, Foxa1, Foxp1, Hnf4a, Sox2, Znf263 [PAZAR, DoRothEA confidence D]; Relb, Satb1 [ReMap, DoRothEA confidence D]; Vdr [HOCOMOCO, PAZAR, DoRothEA confidence C]; Zbtb33 [ENCODE-proximal, HOCOMOCO, JASPAR, ReMap, DoRothEA confidence C]

Target: Uhrf2
Identifier: Q7TMI3
Protein name: E3 ubiquitin-protein ligase UHRF2